Organism: Oryza sativa japonica Nipponbare
Source: RiceCyc 3.0 (computationally predicted pathway/genome database)

Reaction steps:
1. L-glutamate + ATP + NADPH => ADP + L-glutamate γ-semialdehyde + NADP+ + phosphate
   no enzyme is linked to this step in the database
2. L-glutamate + L-glutamate γ-semialdehyde => L-ornithine + α-ketoglutarate (EC 2.6.1.13)
   enzyme: ornithine-oxo-acid transaminase, encoded by LOC_Os03g44150.1 (LOC_OS03G44150.1)
3. L-ornithine + carbamoyl-phosphate => citrulline + phosphate (EC 2.1.3.3)
   enzyme: ornithine carbamoyltransferase, encoded by LOC_Os08g15030.1 (LOC_OS08G15030.1), LOC_Os02g47590.1 (LOC_OS02G47590.1)
4. L-aspartate + citrulline + ATP => L-arginino-succinate + diphosphate + AMP (EC 6.3.4.5)
   enzyme: argininosuccinate synthase, encoded by LOC_Os12g13320.1 (LOC_OS12G13320.1)
   enzyme: unnamed (annotated "ARGSYNBSUB-PWY"), encoded by LOC_Os11g19770.1 (LOC_OS11G19770.1)
5. L-arginino-succinate => L-arginine + fumarate (EC 4.3.2.1)
   enzyme: aspartate ammonia-lyase, encoded by LOC_Os03g19280.1 (LOC_OS03G19280.1)
6. ammonia + NAD(P)H + α-ketoglutarate => NAD(P)+ + H2O + L-glutamate (EC 1.4.1.3)
   no enzyme is linked to this step in the database

Genes (6): LOC_Os03g44150.1, LOC_Os08g15030.1, LOC_Os02g47590.1, LOC_Os12g13320.1, LOC_Os11g19770.1, LOC_Os03g19280.1

Pathway name: arginine biosynthesis IV

Identifier: ARGININE-SYN4-PWY
Synonyms: arginine biosynthesis 4
Pathway class: Arginine Biosynthesis
Expected taxonomic range: Metazoa
Evidence: computational
